Organism: Malus domestica
Source: MapMan bin assignment (PLAZA 5.0)

Genes assigned to this bin (5):
MD12G1051200, MD17G1197600, MD14G1050600, MD03G1006500, MD11G1009500

MapMan bin: Secondary metabolism > phenolics > p-coumaroyl-CoA biosynthesis > phenylalanine ammonia lyase activity > substrate adaptor of regulatory SCF ubiquitin ligase (KFB-PAL)
Identifier: 9.2.1.1.2
Parent bin: Secondary metabolism > phenolics > p-coumaroyl-CoA biosynthesis > phenylalanine ammonia lyase activity
